Glycogen biosynthesis in Candidatus Chryseopegocella kryptomonas

Class: Glycan biosynthesis. Proteins placed by automatic annotation (unreviewed entries).

Member: starch synthase (EC 2.4.1.21). Genes: glgA (JGI23_01584, A0A0P1NXQ5)
  [(1->4)-alpha-D-glucosyl](n) + ADP-alpha-D-glucose = [(1->4)-alpha-D-glucosyl](n+1) + ADP + H(+) [RHEA:18189]
